A KEGG organism pathway
Organism: Talaromyces marneffei (Eukaryotes > Fungi > Ascomycetes > Eurotiomycetes)
Projected from a reference pathway through KEGG orthologs, so not all of it need apply to this organism.

Reactions
  3-Oxo-OPC8-CoA => OPC6-CoA. OPC6-CoA + Acetyl-CoA <=> CoA + 3-Oxo-OPC8-CoA (R07891, EC 2.3.1.16). Catalysed by acetyl-CoA acyltransferase 1: EYB26_005337, EYB26_005535, EYB26_008210.
  3-Oxo-OPC6-CoA => OPC4-CoA. OPC4-CoA + Acetyl-CoA <=> CoA + 3-Oxo-OPC6-CoA (R07895, EC 2.3.1.16). Catalysed by acetyl-CoA acyltransferase 1: EYB26_005337, EYB26_005535, EYB26_008210.
  3-Oxo-OPC4-CoA => (+)-7-Isojasmonic acid CoA. (+)-7-Isojasmonic acid CoA + Acetyl-CoA <=> CoA + 3-Oxo-OPC4-CoA (R07899, EC 2.3.1.16). Catalysed by acetyl-CoA acyltransferase 1: EYB26_005337, EYB26_005535, EYB26_008210.
  Phosphatidylcholine => (9Z,12Z,15Z)-Octadecatrienoic acid. Phosphatidylcholine + H2O <=> 1-Acyl-sn-glycero-3-phosphocholine + (9Z,12Z,15Z)-Octadecatrienoic acid (R07859, EC 3.1.1.4). Catalysed by TAG lipase / steryl ester hydrolase / phospholipase A2 / LPA acyltransferase: EYB26_007869; cytosolic phospholipase A2: EYB26_007340, EYB26_007502.

Name of this pathway: alpha-Linolenic acid metabolism - Talaromyces marneffei
KEGG pathway tmf00592
Class: Metabolism > Lipid metabolism
